Organism: Zea mays ver5

Inferred computationally, by protein orthology, from the curated rice pathway; names of forms and residue numbers follow that pathway's proteins.

Steps:

Step 1: Binding of IPA1 and TBA1
Reaction: Zm00001eb035030 → TB1:IPA1 (SPL14)
Location: nucleoplasm
Where:
  TB1:IPA1 (SPL14) = complex of Zm00001eb035030

Members (1): Zm00001eb035030

Name of the pathway: Underwater shoot and internode elongation
Plant Reactome R-ZMY-9030908; GO: response to water (GO:0009415)

Part of: Response to submergence